Organism: Mus musculus (translated from human by orthology)
Evidence: text mining, prediction, high-throughput screens or automatic expansion of pathway diagrams; not curated as such by hand

Text-mined or predicted regulation:
Akt1 (RAC-alpha serine/threonine-protein kinase) acts on [this gene product] [RLIMS-P, Sparser; PMID 29355710]
Fos (Protein c-Fos) regulates transcription of [this gene product] [ENCODE-proximal, PAZAR, DoRothEA confidence D; PMID 20139302]
[this gene product] induces transcription of [this gene product] [ExTRI; PMID 21967847]
Tp63 (Tumor protein 63) induces transcription of [this gene product] [ExTRI; PMID 20523354]
Transcription factors without a cited paper, each regulates transcription of [this gene product]: Cebpa, Ets1, Foxp1, Hnf4a, Mitf, Stat1, Tfap2c [PAZAR, DoRothEA confidence D]; Cebpz, Deaf1, Foxk1, Foxp2, Hmbox1, Irf3, Nrf1, Rara, Six5, Usf2 [ReMap, DoRothEA confidence D]; Egr1 [PAZAR, ReMap, DoRothEA confidence B]; Foxa1 [ENCODE-proximal, PAZAR, DoRothEA confidence D]; Foxj2 [ARACNe-GTEx, ReMap, DoRothEA confidence C]; Max, Nfya, Nfyb, Sp1, Sp2 [ENCODE-proximal]; Tbp [JASPAR, ReMap, DoRothEA confidence C]

Target: Hbp1
Identifier: E9Q1A8